AGORA2 Bacteroides fragilis ERR1204056: Valine, leucine, and isoleucine metabolism
Organism: Bacteroides fragilis ERR1204056
23 reactions and 12 genes.

reaction | equation | compartment | EC | gene rule | PMID
(R)-2,3-Dihydroxy-3-methylpentanoate:NADP+ oxidoreductase | (R)-2,3-Dihydroxy-3-methylpentanoate + NADP+ ⇌ (R)-3-Hydroxy-3-methyl-2-oxopentanoate + H+ + NADPH | cytosol | 1.1.1.86 | ERR1204056.contigs.RAST.CDS.3978 | -
(S)-2-Aceto-2-hydroxybutanoate isomerase | (S)-2-Aceto-2-hydroxybutanoate ⇌ (R)-3-Hydroxy-3-methyl-2-oxopentanoate | cytosol | 1.1.1.86, 5.4.99.3 | ERR1204056.contigs.RAST.CDS.3978 | -
dihydroxy-acid dehydratase (2,3-dihydroxy-3-methylbutanoate) | (R)-2,3-Dihydroxy-3-methylbutanoate → 3-methyl-2-oxobutanoate + H2O | cytosol | 4.2.1.9 | ERR1204056.contigs.RAST.CDS.3983 | -
3-methyl-2-oxobutanoate synthase | 3-Carboxy-3-hydroxy-4-methylpentanoate + CoA + H+ ⇌ 3-methyl-2-oxobutanoate + Acetyl-CoA + H2O | cytosol | 2.3.3.13, 4.1.3.12 | ERR1204056.contigs.RAST.CDS.2382 | -
Valine Transaminase | 2-Oxoglutarate + L-valine ⇌ 3-methyl-2-oxobutanoate + L-glutamate | cytosol | 2.6.1.42, 2.6.1.6 | ERR1204056.contigs.RAST.CDS.3591 | -
Isoleucine Transaminase | 2-Oxoglutarate + L-isoleucine ⇌ 3-methyl-2-oxopentanoate + L-glutamate | cytosol | 2.6.1.42 | ERR1204056.contigs.RAST.CDS.3591 | -
2-oxoisovalerate dehydrogenase (acylating; 3-methyl-2-oxopentanoate) | 3-methyl-2-oxopentanoate + CoA + NAD+ → 2-methylbutanoyl-CoA(4-) + CO2 + NADH | cytosol | 1.2.1.25 | - | -
Leucine Transaminase | 2-Oxoglutarate + L-leucine ⇌ 4-methyl-2-oxopentanoate + L-glutamate | cytosol | 2.6.1.42, 2.6.1.6, 2.6.1.67 | ERR1204056.contigs.RAST.CDS.3591 | -
2-oxoisovalerate dehydrogenase (acylating; 4-methyl-2-oxopentaoate) | 4-methyl-2-oxopentanoate + CoA + NAD+ ⇌ CO2 + Isovaleryl-CoA + NADH | cytosol | 1.2.1.25 | - | -
Dihydroxy-acid dehydratase (2,3-dihydroxy-3-methylpentanoate) | (R)-2,3-Dihydroxy-3-methylpentanoate → 3-methyl-2-oxopentanoate + H2O | cytosol | 4.2.1.9 | ERR1204056.contigs.RAST.CDS.3983 | -
3-isopropylmalate dehydrogenase (EC 1.1.1.85) | 3-Carboxy-2-hydroxy-4-methylpentanoate + NAD+ ⇌ 3-Carboxy-4-methyl-2-oxopentanoate + H+ + NADH | cytosol | 1.1.1.85 | ERR1204056.contigs.RAST.CDS.2387 | -
2-Oxo-4-methyl-3-carboxypentanoate decarboxylation | 3-Carboxy-4-methyl-2-oxopentanoate + H+ → 4-methyl-2-oxopentanoate + CO2 | cytosol | 1.1.1.85 | - | -
3-isopropylmalate dehydratase | 3-Carboxy-2-hydroxy-4-methylpentanoate ⇌ 2-Isopropylmaleate + H2O | cytosol | 4.2.1.33 | ERR1204056.contigs.RAST.CDS.2385 or ERR1204056.contigs.RAST.CDS.2383 or (ERR1204056.contigs.RAST.CDS.2385 and ERR1204056.contigs.RAST.CDS.2383) | -
2-isopropylmalate hydratase | 2-Isopropylmaleate + H2O ⇌ 3-Carboxy-3-hydroxy-4-methylpentanoate | cytosol | 4.2.1.33 | ERR1204056.contigs.RAST.CDS.2385 or ERR1204056.contigs.RAST.CDS.2383 or (ERR1204056.contigs.RAST.CDS.2385 and ERR1204056.contigs.RAST.CDS.2383) | -
ketol-acid reductoisomerase (2,3-dihydroxy-3-methylbutanoate) | (R)-2,3-Dihydroxy-3-methylbutanoate + NADP+ ⇌ (S)-2-Acetolactate + H+ + NADPH | cytosol | 1.1.1.86 | ERR1204056.contigs.RAST.CDS.3978 | -
2-Acetolactate pyruvate-lyase (carboxylating) | (S)-2-Acetolactate + Thiamine diphosphate ⇌ Hydroxy ethyl Thiamin diphosphate + Pyruvate | cytosol | 2.2.1.6 | ERR1204056.contigs.RAST.CDS.3982 and ERR1204056.contigs.RAST.CDS.3981 | -
(S)-2-Aceto-2-hydroxybutanoate pyruvate-lyase (carboxylating) | 2-Oxobutanoate + Hydroxy ethyl Thiamin diphosphate ⇌ (S)-2-Aceto-2-hydroxybutanoate + Thiamine diphosphate | cytosol | 2.2.1.6 | ERR1204056.contigs.RAST.CDS.3981 and ERR1204056.contigs.RAST.CDS.3982 | -
pyruvatethiamin diphosphate acetaldehydetransferase | H+ + Pyruvate + Thiamine diphosphate → CO2 + Hydroxy ethyl Thiamin diphosphate | cytosol | 2.2.1.6 | ERR1204056.contigs.RAST.CDS.3981 and ERR1204056.contigs.RAST.CDS.3982 | -
(S)-2-Acetolactate isomerase | (S)-2-Acetolactate ⇌ 2-Oxo-3-hydroxyisovalerate | cytosol | 5.4.99.3, 1.1.1.86 | ERR1204056.contigs.RAST.CDS.3978 | -
ketol-acid reductoisomerase (2,3-dihydroxy-3-methylbutanoate) | (R)-2,3-Dihydroxy-3-methylbutanoate + NADP+ ⇌ 2-Oxo-3-hydroxyisovalerate + H+ + NADPH | cytosol | 1.1.1.86 | ERR1204056.contigs.RAST.CDS.3978 | -
Leucine oxidation by gut bacteria | 2 H2O + 3 L-leucine → CO2 + 2 Isocaproate + Isovalerate, 3-Methylbutanoate + 3 Ammonium | cytosol | - | - | -
Methylmalonyl Coenzyme A Decarboxylase | H+ + (S)-methylmalonyl-CoA(5-) → CO2 + Propanoyl-CoA | cytosol | 4.1.1.9 | (ERR1204056.contigs.RAST.CDS.2291 or ERR1204056.contigs.RAST.CDS.2799) or ERR1204056.contigs.RAST.CDS.2288 | -
Valine oxidation by gut bacteria | 4 H2O + 5 L-valine → CO2 + H+ + 6 Isobutyrate, 2-Methylpropanoate + 5 Ammonium | cytosol | - | - | -